Type IV secretion system in Sporosarcina psychrophila DSM 6497

Genome GCF_001590685.1 (Bacilli); 1 of 18 orthologous groups present.

- TraF, Type IV secretion/DNA transfer system protease TraF (COG4959): AZE41_RS06850 (WP_067207209.1, 262 aa), AZE41_RS14720 (WP_156476064.1, 357 aa)
Not found in this genome: VirB1 (COG6031), VirB2 (COG3838), VirB3 (COG3702), VirB4 (COG3451), VirB5 (COG6032), VirB6 (COG3704), VirB7 (COG6033), VirB8 (COG3736), VirB9 (COG3504), VirB10 (COG2948), VirB11 (COG0630), VirD2 (COG3843), VirD4 (COG3505), VirJ (COG3946), TrbD (COG5268), TrbF (COG3701), TrbL (COG3846)
